Organism: Thermotoga neapolitana DSM 4359. Proteins placed by automatic annotation (unreviewed entries).

Member: UDP-N-acetylglucosamine diphosphorylase (EC 2.7.7.23); glucosamine-1-phosphate N-acetyltransferase (EC 2.3.1.157). Genes: glmU (CTN_0829, B9K7S2)
  N-acetyl-alpha-D-glucosamine 1-phosphate + UTP + H(+) = UDP-N-acetyl-alpha-D-glucosamine + diphosphate [RHEA:13509]
  alpha-D-glucosamine 1-phosphate + acetyl-CoA = N-acetyl-alpha-D-glucosamine 1-phosphate + CoA + H(+) [RHEA:13725]

Pathway: LPS lipid A biosynthesis (bacterial outer membrane biogenesis) in Thermotoga neapolitana DSM 4359.
